Nucleotide excision repair - Drosophila erecta
KEGG pathway der03420
Organism: Drosophila erecta (Eukaryotes > Animals > Insects > Diptera)
The steps and any description are KEGG's general ones. This genome's genes are matched to them by orthology.
Class: Genetic Information Processing > Replication and repair

[Genes]
Roc1b (6545155): RING-box protein 1B [K03868; EC 2.3.2.32]
Roc1a (6555510): RING-box protein 1A isoform X2 [K03868; EC 2.3.2.32]
Cul4 (6541846): cullin-4A [K10609]
pic (6553634): DNA damage-binding protein 1 [K10610]
Xpc (6546768): DNA repair protein complementing XP-C cells homolog isoform X2 [K10838]
6554351: UV excision repair protein RAD23 homolog A [K10839]
Rad23 (6555819): UV excision repair protein RAD23 homolog A [K10839]
RpII215 (6551095): DNA-directed RNA polymerase II subunit RPB1 [K03006; EC 2.7.7.6]
RpII140 (6552608): DNA-directed RNA polymerase II subunit RPB2 [K03010; EC 2.7.7.6]
RpII33 (6541620): DNA-directed RNA polymerase II subunit RPB3 [K03011]
Polr2D (6551909): DNA-directed RNA polymerase II subunit Rpb4 isoform X2 [K03012]
Rpb5 (6547281): DNA-directed RNA polymerases I, II, and III subunit RPABC1 [K03013]
RpII18 (6552478): DNA-directed RNA polymerases I, II, and III subunit RPABC2 [K03014]
Rpb7 (6553173): DNA-directed RNA polymerase II subunit RPB7 [K03015]
Rpb8 (6543997): DNA-directed RNA polymerases I, II, and III subunit RPABC3 [K03016]
RpII15 (6552521): DNA-directed RNA polymerase II subunit RPB9 [K03017]
Rpb10 (6554690): DNA-directed RNA polymerases I, II, and III subunit RPABC5 [K03007]
Rpb12 (6548996): DNA-directed RNA polymerases I, II, and III subunit RPABC4 [K03009]
Rpb11 (6549404): DNA-directed RNA polymerase II subunit RPB11 [K03008]
Polr2M (6553818): uncharacterized protein LOC6553818 [K21987]
Cdk7 (6551079): cyclin-dependent kinase 7 [K02202; EC 2.7.11.22, 2.7.11.23]
Mat1 (6547555): CDK-activating kinase assembly factor MAT1 [K10842]
CycH (6544062): cyclin-H [K06634]
hay (6546344): general transcription and DNA repair factor IIH helicase subunit XPB [K10843; EC 5.6.2.4]
Xpd (6547700): general transcription and DNA repair factor IIH helicase subunit XPD [K10844; EC 5.6.2.3]
Tfb5 (6540657): general transcription factor IIH subunit 5 [K10845]
Tfb1 (6549557): general transcription factor IIH subunit 1 [K03141]
Ssl1 (6544264): general transcription factor IIH subunit 2 [K03142]
Tfb4 (6542510): general transcription factor IIH subunit 3 [K03143]
mrn (6544533): general transcription factor IIH subunit 4 [K03144]
mus201 (6540652): DNA repair protein complementing XP-G cells homolog [K10846]
Xpac (6550968): DNA repair protein complementing XP-A cells homolog [K10847]
6552924: replication protein A 70 kDa DNA-binding subunit [K07466]
RPA2 (6548806): replication protein A 32 kDa subunit [K10739]
RPA3 (6551308): replication protein A 14 kDa subunit [K10740]
mei-9 (6550992): DNA repair endonuclease XPF [K10848; EC 3.1.-.-]
Ercc1 (6549054): DNA excision repair protein ERCC-1 [K10849]
PolD1 (6544413): DNA polymerase delta catalytic subunit [K02327; EC 2.7.7.7]
PolD2 (6543770): DNA polymerase delta small subunit [K02328]
PolD3 (6542247): nucleolar protein dao-5 [K03504]
DNApol-epsilon255 (6554243): DNA polymerase epsilon catalytic subunit A [K02324; EC 2.7.7.7]
DNApol-epsilon58 (6544406): DNA polymerase epsilon subunit 2 [K02325; EC 2.7.7.7]
Chrac-14 (6540680): DNA polymerase epsilon subunit 3 [K02326; EC 2.7.7.7]
PolE4 (6548249): DNA polymerase epsilon subunit 4 [K03506; EC 2.7.7.7]
PCNA2 (6549085): proliferating cell nuclear antigen [K04802]
PCNA (6547759): proliferating cell nuclear antigen [K04802]
Gnf1 (6552336): replication factor C subunit 1 [K10754]
RfC4 (6543637): replication factor C subunit 2 [K10755]
6550109: replication factor C subunit 4 [K10755]
RfC38 (6543116): replication factor C subunit 3 [K10756]
RfC3 (6541737): replication factor C subunit 5 [K10756]
